RNA processing > messenger ribonucleoparticle (mRNP) export > TREX/THO mRNP trafficking complex > THO subcomplex > component THOC5
Oryza alta, MapMan bin assignment (PLAZA 5.0)

Identifier: 16.10.1.1.4
Parent bin: RNA processing > messenger ribonucleoparticle (mRNP) export > TREX/THO mRNP trafficking complex > THO subcomplex

Genes assigned to this bin (2):
- GWHGAZTO072581
- GWHGAZTO020969
